Phosphatidylethanolamine biosynthesis in Tatumella morbirosei

Class: Phospholipid metabolism. Proteins placed by automatic annotation (unreviewed entries).

Sub-pathway: phosphatidylethanolamine from CDP-diacylglycerol
Step 2 of 2: phosphatidylserine decarboxylase (EC 4.1.1.65). Genes: psd (HA49_20230, A0A095T0Y9)
  a 1,2-diacyl-sn-glycero-3-phospho-L-serine + H(+) = a 1,2-diacyl-sn-glycero-3-phosphoethanolamine + CO2 [RHEA:20828]
